Organism: Ancylomarina euxina. Proteins placed by automatic annotation (unreviewed entries).

Member: lipid IVA 3-deoxy-D-manno-octulosonic acid transferase (EC 2.4.99.12). Genes: DWB61_11565 (A0A425XZF2)
  lipid IVA (E. coli) + CMP-3-deoxy-beta-D-manno-octulosonate = alpha-Kdo-(2->6)-lipid IVA (E. coli) + CMP + H(+) [RHEA:28066]

Pathway: LPS core biosynthesis (bacterial outer membrane biogenesis) in Ancylomarina euxina.
